MapMan bin: Phytohormone action > abscisic acid > perception and signalling > receptor activities > cytoplasm-localized receptor complex > regulatory phosphatase component
Species: Citrus clementina
Database: MapMan bin assignment (PLAZA 5.0)
Identifier: 11.1.2.1.1.2
Parent bin: Phytohormone action > abscisic acid > perception and signalling > receptor activities > cytoplasm-localized receptor complex

Genes assigned to this bin (2):
- LOC18055755 (probable protein phosphatase 2C 53)
- LOC18037418 (protein phosphatase 2C 16)
